A KEGG organism pathway
Organism: Rosistilla carotiformis (Prokaryotes > Bacteria > Planctomycetota > Rosistilla)
Projected from a reference pathway through KEGG orthologs, so not all of it need apply to this organism.
Only part of this genome's gene assignments is listed here.

Interactions and regulation (reference wiring, genes placed by orthology)
Key: -> activation, -| inhibition, => induced expression, =| repressed expression, --- binding, -+- dissociation, ..> indirect effect, -/- lost interaction, ... state change.
mdtA_1 group (mdtA_1, ttgD_2, bepD, macA_6) --- mdtC_2 group (mdtC_2, bepE_2, bepE_3, mdtC_3)
the complex of mdtA_1 group + mdtC_2 group --- Poly24_18290 [tolC]/Poly24_19780 [tolC]/Poly24_38880 [tolC]
lpxA -> KDO2-lipid A

Genes
lpxA (Poly24_51390): Acyl-[acyl-carrier-protein]--UDP-N-acetylglucosamine O-acyltransferase [K00677; EC 2.3.1.129]
mdtA_1 (Poly24_03980): membrane fusion protein, multidrug efflux system [K03585]
ttgD_2 (Poly24_22520): membrane fusion protein, multidrug efflux system [K03585]
bepD (Poly24_24180): membrane fusion protein, multidrug efflux system [K03585]
macA_6 (Poly24_54730): membrane fusion protein, multidrug efflux system [K03585]
degP (Poly24_00210): Periplasmic serine endoprotease DegP precursor [K04771; EC 3.4.21.107]
degP1_1 (Poly24_04350): putative periplasmic serine endoprotease DegP-like precursor [K04771; EC 3.4.21.107]
degQ (Poly24_13050): Periplasmic pH-dependent serine endoprotease DegQ precursor [K04771; EC 3.4.21.107]
mucD_1 (Poly24_17840): putative periplasmic serine endoprotease DegP-like precursor [K04771; EC 3.4.21.107]
mucD_2 (Poly24_19730): putative periplasmic serine endoprotease DegP-like precursor [K04771; EC 3.4.21.107]
degP1_2 (Poly24_23300): putative periplasmic serine endoprotease DegP-like precursor [K04771; EC 3.4.21.107]
mucD_5 (Poly24_48300): putative periplasmic serine endoprotease DegP-like precursor [K04771; EC 3.4.21.107]
Poly24_18290: Outer membrane efflux protein [K12340]
Poly24_19780: Outer membrane efflux protein [K12340]
Poly24_38880: Outer membrane efflux protein [K12340]
mdtC_2 (Poly24_03970): multidrug efflux pump [K18138]
bepE_2 (Poly24_22530): multidrug efflux pump [K18138]
bepE_3 (Poly24_24190): multidrug efflux pump [K18138]
mdtC_3 (Poly24_54720): multidrug efflux pump [K18138]

The pathway described above: Cationic antimicrobial peptide (CAMP) resistance - Rosistilla carotiformis
KEGG pathway rcf01503
Class: Human Diseases > Drug resistance: antimicrobial

Cationic antimicrobial peptides (CAMPs) play an important role in host defense against microbial infection and are key components of the innate immune response. These are found among all classes of life ranging from prokaryotes to humans. In addition to the natural peptides, thousands of synthetic variants have been produced. CAMPs weaken the integrity of the bacterial inner and outer membranes and subsequently kill bacterial cells. On the other hand, bacteria have developed a number of mechanisms against CAMPs. These resistance mechanisms include decreased affinity to CAMPs by substitution of anionic cell surface constituents with cationic molecules; biosynthesis and crosslinking of cell envelope components; external trapping mechanisms that bind or neutralize the CAMPs by direct secretion of proteins, or the release of CAMPs binding molecules from the host cell surface; membrane efflux pumps; and production of peptidases.
